Organism: Legionella beliardensis. Proteins placed by automatic annotation (unreviewed entries).

Sub-pathway: L-glutamate 5-semialdehyde from L-glutamate
Step 1 of 2: glutamate 5-kinase (EC 2.7.2.11). Genes: proB (NCTC13315_01434, A0A378I2D9)
  L-glutamate + ATP = L-glutamyl 5-phosphate + ADP [RHEA:14877]
Step 2 of 2: glutamate-5-semialdehyde dehydrogenase (EC 1.2.1.41). Genes: proA (NCTC13315_01433, A0A378I171)
  L-glutamate 5-semialdehyde + phosphate + NADP(+) = L-glutamyl 5-phosphate + NADPH + H(+) [RHEA:19541]

Sub-pathway: L-proline from L-glutamate 5-semialdehyde
Step 1 of 1: pyrroline-5-carboxylate reductase (EC 1.5.1.2). Genes: proC (NCTC13315_02209, A0A378I391)
  L-proline + NADP(+) = (S)-1-pyrroline-5-carboxylate + NADPH + 2 H(+) [RHEA:14109]
  L-proline + NAD(+) = (S)-1-pyrroline-5-carboxylate + NADH + 2 H(+) [RHEA:14105]

Pathway: L-proline biosynthesis (amino-acid biosynthesis) in Legionella beliardensis.
